Lysine biosynthesis in Candidatus Liberibacter asiaticus str. gxpsy
Subsystem of KBase model GCF_000346595.1, a genome-scale metabolic model of Candidatus Liberibacter asiaticus str. gxpsy. It holds 8 reactions and 5 genes.
The model file names no subsystems; reactions are grouped by the subsystem or pathway that their identifiers have in BiGG, VMH, KEGG or MetaCyc, so a group may be only a fragment of its pathway.

1. rxn03012, EC 3.5.99.-
   L-2-Amino-6-oxopimelate => H2O + H+ + tetrahydrodipicolinate  (cytosol)

2. Succinyl-CoA:2,3,4,5-tetrahydropyridine-2,6-dicarboxylate N-succinyltransferase, EC 2.3.1.117
   CoA + N-Succinyl-L-2-amino-6-oxopimelate => H2O + Succinyl-CoA + tetrahydrodipicolinate  (cytosol)
   Genes: WSI_RS02065

3. N-Succinyl-LL-2,6-diaminoheptanedioate amidohydrolase, EC 3.5.1.18
   H2O + N-Succinyl-L-2,6-diaminopimelate <=> Succinate + LL-2,6-Diaminopimelate  (cytosol)
   Genes: WSI_RS02060

4. LL-2,6-Diaminoheptanedioate 2-epimerase, EC 5.1.1.7
   LL-2,6-Diaminopimelate <=> meso-2,6-Diaminopimelate  (cytosol)
   Genes: WSI_RS02425

5. UDP-N-acetylmuramoyl-L-alanyl-D-glutamate:(L)-meso-2,6-diaminoheptanedioate gamma-ligase (ADP-forming), EC 6.3.2.13
   ATP + meso-2,6-Diaminopimelate + UDP-N-acetylmuramoyl-L-alanyl-D-glutamate => ADP + Phosphate + H+ + UDP-N-acetylmuramoyl-L-alanyl-D-gamma-glutamyl-meso-2-6-diaminopimelate  (cytosol)
   Genes: WSI_RS04865

6. UDP-N-acetylmuramoyl-L-alanyl-D-glutamyl-meso-2,6-diaminoheptanedioate:D-alanyl-D-alanine ligase(ADP-forming), EC 6.3.2.10, 6.3.2.15
   ATP + Ala-Ala + UDP-N-acetylmuramoyl-L-alanyl-D-gamma-glutamyl-meso-2-6-diaminopimelate => ADP + Phosphate + H+ + UDP-N-acetylmuramoyl-L-alanyl-D-glutamyl-6-carboxy-L-lysyl-D-alanyl- D-alanine  (cytosol)

7. meso-2,6-diaminoheptanedioate carboxy-lyase (L-lysine-forming), EC 4.1.1.20
   H+ + meso-2,6-Diaminopimelate => CO2 + L-Lysine  (cytosol)
   Genes: WSI_RS01180

8. 2,3,4,5-Tetrahydrodipicolinate:NADP+ oxidoreductase, EC 1.3.1.26
   NADPH + H+ + Dihydrodipicolinate => NADP + tetrahydrodipicolinate  (cytosol)

Genes: WSI_RS02425, WSI_RS04865, WSI_RS01180, WSI_RS02065, WSI_RS02060